Organism: Camellia sinensis
Source: TeaCyc enzyme list, placed on PMN pathways by enzyme name (computationally predicted pathway/genome database)

Reaction steps:
1. 3-(4-hydroxyphenyl)pyruvate + dioxygen => CO2 + homogentisate (EC 1.13.11.27)
   enzyme: 4-hydroxyphenylpyruvate dioxygenase, encoded by CSS0042622
2. all-trans-nonaprenyl diphosphate + homogentisate + H+ => 2-methyl-6-all-trans-nonaprenyl-1,4-benzoquinol + CO2 + diphosphate (EC 2.5.1.117)
   enzyme: homogentisate solanyltransferase, encoded by CSS0038853, CSS0019023, CSS0019173, CSS0040474
3. S-adenosyl-L-methionine + 2-methyl-6-all-trans-nonaprenyl-1,4-benzoquinol => plastoquinol-9 + S-adenosyl-L-homocysteine + H+ (EC 2.1.1.295)
   enzyme: 2-methyl-6-solanyl-1,4-benzoquinone methyltransferase, encoded by CSS0021883, CSS0029922, CSS0019005

Genes (8): CSS0042622, CSS0038853, CSS0019023, CSS0019173, CSS0040474, CSS0021883, CSS0029922, CSS0019005

This is the pathway plastoquinol-9 biosynthesis I

Identifier: PWY-1581
Synonyms: plastoquinone biosynthesis I; plastoquinone-9 biosynthesis I; plastoquinol biosynthesis I
Pathway class: Plastoquinol Biosynthesis
Part of: superpathway of plastoquinol biosynthesis
Evidence in the reference record: computational, experimental
References: PMID 11959123, 20400515

Summary (from the reference record of this pathway):
Plastoquinone, like ubiquinone, is a benzoquinone electron carrier. Plastoquinone is a member of the photosynthetic electron transport chain and is also a cofactor involved in the desaturation of phytoene in the synthesis of carotenoid, a photosynthetic pigment. It is found in higher plants, cyanobacteria and red, brown and green algae. Plastoquinone was isolated originally in in 1946 from alfalfa, but was not identified at the time. It was rediscovered in 1959 and its structure described in the same year (see [PMID 7022156]). The pathway for the biosynthesis of plastoquinone in plants starts with 3-(4-hydroxyphenyl)pyruvate, which is converted to homogentisate. homogentisate is a branching point in the formation of plastoquinones and tocopherols. The committed step in plastoquinone biosynthesis is condensation of homogentisate and all-trans-nonaprenyl diphosphate, which is catalyzed by homogentisate solanyltransferase. A different enzyme (homogentisate phytyltransferase) catalyzes the condensation of homogentisate with phytyl diphosphate, the committed step for biosynthesis of tocopherols (see vitamin E biosynthesis (tocopherols)). There is some indication that the pathway for plastoquinone biosynthesis in cyanobacteria may be different than that of plants. Inactivation of the cyanobacterial MONOMER-13901, which catalyzes the conversion of 3-(4-hydroxyphenyl)pyruvate to homogentisate, while abolishing tocopherol biosynthesis, had no effect on the synthesis of plastoquinone [PMID 12123828]. This finding suggests that plastoquinone may be synthesized in cyanobacteria by a different pathway. However, such an alternative pathway has not been described.
